Phytohormone action > jasmonic acid > conjugation and degradation > SAM-dependent carboxyl methyltransferase
Trochodendron aralioides, MapMan bin assignment (PLAZA 5.0)

Identifier: 11.7.3.1
Parent bin: Phytohormone action > jasmonic acid > conjugation and degradation

Genes assigned to this bin (1):
- TAR628G0889
